Organism: Beta vulgaris
Source: MapMan bin assignment (PLAZA 5.0)

Genes assigned to this bin (1):
- EL10Ac6g14667

MapMan bin: Photosynthesis > photophosphorylation > photosystem I > PS-I complex > component PsaD
Identifier: 1.1.4.2.4
Parent bin: Photosynthesis > photophosphorylation > photosystem I > PS-I complex
